FAD biosynthesis in Bradyrhizobium uaiense

Class: Cofactor biosynthesis. Proteins placed by automatic annotation (unreviewed entries).

Sub-pathway: FAD from FMN
Step 1 of 1: FAD synthase (EC 2.7.7.2). Genes: FNJ47_05520 (A0A6P1BCB3)
  FMN + ATP + H(+) = FAD + diphosphate [RHEA:17237]
Step 1 of 1: FAD synthase (EC 2.7.7.2); riboflavin kinase (EC 2.7.1.26). Genes: FNJ47_36645 (A0A6P1BSN4)
  FMN + ATP + H(+) = FAD + diphosphate [RHEA:17237]
  riboflavin + ATP = FMN + ADP + H(+) [RHEA:14357]
